Organism: Shewanella baltica OS155. Proteins placed by automatic annotation (unreviewed entries).

Member: apolipoprotein N-acyltransferase (EC 2.3.1.269). Genes: lnt (Sbal_3265, A3D7N2)
  N-terminal S-1,2-diacyl-sn-glyceryl-L-cysteinyl-[lipoprotein] + a glycerophospholipid = N-acyl-S-1,2-diacyl-sn-glyceryl-L-cysteinyl-[lipoprotein] + a 2-acyl-sn-glycero-3-phospholipid + H(+) [RHEA:48228]

Pathway: lipoprotein biosynthesis (N-acyl transfer) (protein modification) in Shewanella baltica OS155.
